# Acarbose and validamycin biosynthesis - Pelodictyon phaeoclathratiforme
KEGG pathway pph00525
Organism: Pelodictyon phaeoclathratiforme (Prokaryotes > Bacteria > Chlorobiota > Pelodictyon)
Projected from a reference pathway through KEGG orthologs, so not all of it need apply to this organism.
Class: Metabolism > Biosynthesis of other secondary metabolites

Reactions:
D-Glucose 1-phosphate => dTDP-glucose. dTTP + D-Glucose 1-phosphate <=> Diphosphate + dTDP-glucose (R02328, EC 2.7.7.24). Catalysed by glucose-1-phosphate thymidylyltransferase: Ppha_2093, Ppha_2300.
dTDP-glucose => dTDP-4-oxo-6-deoxy-D-glucose. dTDP-glucose <=> dTDP-4-oxo-6-deoxy-D-glucose + H2O (R06513, EC 4.2.1.46). Catalysed by dTDP-glucose 4,6-dehydratase: Ppha_2291.
